One subsystem of EMBL GEMs Streptomyces aidingensis CGMCC 4 5739, a genome-scale metabolic model of Streptomyces aidingensis CGMCC 4 5739: 5 reactions and 9 genes.
The model file names no subsystems; reactions are grouped by the subsystem or pathway that their identifiers have in BiGG, VMH, KEGG or MetaCyc, so a group may be only a fragment of its pathway.

1. Alanine racemase, EC 5.1.1.1
   L-Alanine <-> D-Alanine  (cytosol)
   Genes: WP_093837259.1

2. L-alanine transaminase, EC 2.6.1.2
   2-Oxoglutarate + L-Alanine <-> L-Glutamate + Pyruvate  (cytosol)
   Genes: WP_093836803.1

3. Aspartate transaminase, EC 2.6.1.1
   2-Oxoglutarate + L-Aspartate <-> L-Glutamate + Oxaloacetate  (cytosol)
   Genes: WP_093836600.1 or WP_093836803.1 or WP_093836882.1 or WP_093838100.1 or WP_093839235.1 or WP_093841074.1

4. L-asparaginase, EC 3.5.1.38
   L-Asparagine + H2O -> L-Aspartate + Ammonium  (cytosol)
   Genes: WP_093838375.1

5. L-aspartate oxidase, EC 1.4.3.2
   L-Aspartate + H2O + O2 -> Hydrogen peroxide + Ammonium + Oxaloacetate  (cytosol)
   Genes: WP_093841176.1

Genes: WP_093837259.1, WP_093836803.1, WP_093838375.1, WP_093841176.1, WP_093836600.1, WP_093836882.1, WP_093838100.1, WP_093839235.1, WP_093841074.1

Subsystem: Alanine and Aspartate Metabolism